Organism: Ascobolus immersus RN42. Proteins placed by automatic annotation (unreviewed entries).

Sub-pathway: AMP from adenine
Step 1 of 1: adenine phosphoribosyltransferase (EC 2.4.2.7). Genes: BJ508DRAFT_415741 (A0A3N4I2R5)
  AMP + diphosphate = 5-phospho-alpha-D-ribose 1-diphosphate + adenine [RHEA:16609]

Sub-pathway: AMP from adenosine
Step 1 of 1: adenosine kinase (EC 2.7.1.20). Genes: BJ508DRAFT_220505 (A0A3N4IPA6)
  adenosine + ATP = AMP + ADP + H(+) [RHEA:20824]

Pathway: AMP biosynthesis via salvage pathway (purine metabolism) in Ascobolus immersus RN42.
